Phytohormone action > jasmonic acid > biosynthesis > oxophytodienoate reductase (OPR3)
Punica granatum, MapMan bin assignment (PLAZA 5.0)

Identifier: 11.7.1.6
Parent bin: Phytohormone action > jasmonic acid > biosynthesis

Genes assigned to this bin (4):
PGR044G1502 PGR044G1652 PGR044G2387 PGR142G0262
